# Folate biosynthesis - Lucilia sericata (common green bottle fly)
KEGG pathway lsq00790
Organism: Lucilia sericata (common green bottle fly) (Eukaryotes > Animals > Insects > Diptera)
Projected from a reference pathway through KEGG orthologs, so not all of it need apply to this organism.
Class: Metabolism > Metabolism of cofactors and vitamins

## Tetrahydrobiopterin biosynthesis, GTP => BH4 (module M00842, complete in this genome)
Step 1: GTP => Formamidopyrimidine nucleoside triphosphate. GTP + H2O <=> Formamidopyrimidine nucleoside triphosphate (R00428, EC 3.5.4.16). Catalysed by GTP cyclohydrolase IA: Pu (119600091).
Step 2: Formamidopyrimidine nucleoside triphosphate => 2,5-Diaminopyrimidine nucleoside triphosphate. Formamidopyrimidine nucleoside triphosphate + H2O <=> 2,5-Diaminopyrimidine nucleoside triphosphate + Formate (R05046, EC 3.5.4.16). Catalysed by GTP cyclohydrolase IA: Pu.
Step 3: 2,5-Diaminopyrimidine nucleoside triphosphate <=> 2,5-Diamino-6-(5'-triphosphoryl-3',4'-trihydroxy-2'-oxopentyl)-amino-4-oxopyrimidine (R05048, EC 3.5.4.16). Catalysed by GTP cyclohydrolase IA: Pu.
Step 4: 2,5-Diamino-6-(5'-triphosphoryl-3',4'-trihydroxy-2'-oxopentyl)-amino-4-oxopyrimidine => 7,8-Dihydroneopterin 3'-triphosphate. 7,8-Dihydroneopterin 3'-triphosphate + H2O <=> 2,5-Diamino-6-(5'-triphosphoryl-3',4'-trihydroxy-2'-oxopentyl)-amino-4-oxopyrimidine (R04639, EC 3.5.4.16). Catalysed by GTP cyclohydrolase IA: Pu.
Step 5: 7,8-Dihydroneopterin 3'-triphosphate => 6-Pyruvoyltetrahydropterin. 7,8-Dihydroneopterin 3'-triphosphate <=> 6-Pyruvoyltetrahydropterin + Triphosphate (R04286, EC 4.2.3.12). Catalysed by 6-pyruvoyltetrahydropterin/6-carboxytetrahydropterin synthase: purple (119600138).
Step 6: 6-Pyruvoyltetrahydropterin => Tetrahydrobiopterin. Tetrahydrobiopterin + 2 NADP+ <=> 6-Pyruvoyltetrahydropterin + 2 NADPH + 2 H+ (R08208, EC 1.1.1.153). Catalysed by sepiapterin reductase: Sptr (119605985), 119605996.

## Molybdenum cofactor biosynthesis, GTP => molybdenum cofactor (module M00880, complete in this genome)
Step 1: GTP => (8S)-3',8-Cyclo-7,8-dihydroguanosine 5'-triphosphate. GTP + S-Adenosyl-L-methionine + Reduced acceptor <=> (8S)-3',8-Cyclo-7,8-dihydroguanosine 5'-triphosphate + 5'-Deoxyadenosine + L-Methionine + Acceptor (R09394, EC 4.1.99.22). Catalysed by GTP 3',8-cyclase / cyclic pyranopterin monophosphate synthase: Mocs1 (119610712).
Step 2: (8S)-3',8-Cyclo-7,8-dihydroguanosine 5'-triphosphate => Precursor Z. (8S)-3',8-Cyclo-7,8-dihydroguanosine 5'-triphosphate + H2O <=> Precursor Z + Diphosphate (R11372, EC 4.6.1.17). Catalysed by GTP 3',8-cyclase / cyclic pyranopterin monophosphate synthase: Mocs1.
Step 3: Precursor Z => Molybdopterin. Precursor Z + 2 Thiocarboxy-[sulfur-carrier protein] <=> Molybdopterin + 2 Sulfur-carrier protein (R09395, EC 2.8.1.12). Catalysed by molybdopterin synthase catalytic subunit: 119599874, 119600259.
Step 4: Molybdopterin => Adenylated molybdopterin. ATP + Molybdopterin <=> Diphosphate + Adenylated molybdopterin (R09726, EC 2.7.7.75). Catalysed by gephyrin: cin (119601859).
Step 5: Adenylated molybdopterin => Molybdoenzyme molybdenum cofactor. Adenylated molybdopterin + Molybdate <=> Molybdoenzyme molybdenum cofactor + AMP + H2O (R09735, EC 2.10.1.1). Catalysed by gephyrin: cin.

## Tetrahydrofolate biosynthesis, GTP => THF (module M00126, partly present)
Step 1: GTP => Formamidopyrimidine nucleoside triphosphate. Reaction R00428 (Pu), as in step 1 of module M00842.
Step 2: Formamidopyrimidine nucleoside triphosphate => 2,5-Diaminopyrimidine nucleoside triphosphate. Reaction R05046 (Pu), as in step 2 of module M00842.
Step 3: 2,5-Diaminopyrimidine nucleoside triphosphate => 2,5-Diamino-6-(5'-triphosphoryl-3',4'-trihydroxy-2'-oxopentyl)-amino-4-oxopyrimidine. Reaction R05048 (Pu), as in step 3 of module M00842.
Step 4: 2,5-Diamino-6-(5'-triphosphoryl-3',4'-trihydroxy-2'-oxopentyl)-amino-4-oxopyrimidine => 7,8-Dihydroneopterin 3'-triphosphate. Reaction R04639 (Pu), as in step 4 of module M00842.
Step 5: 7,8-Dihydroneopterin 3'-triphosphate => Dihydroneopterin phosphate. Reaction R04638. No gene is listed for this step.
Step 6: Dihydroneopterin phosphate => 7,8-Dihydroneopterin. Reaction R04621. No gene is listed for this step.
- Alternative to steps 5-6: 7,8-Dihydroneopterin 3'-triphosphate => 7,8-Dihydroneopterin. 7,8-Dihydroneopterin 3'-triphosphate + 3 H2O <=> 7,8-Dihydroneopterin + 3 Orthophosphate (R04620, EC 3.1.3.1). Catalysed by alkaline phosphatase: Alp4 (119601003), Alp5 (119601631), 119601927, 119604780, Alp12 (119607001), Alp11 (119607224), Alp13 (119609326), Alp6 (119610179), Alp9 (119610608), Alp10 (119610609), 119612383, 119612384.
Step 7: 7,8-Dihydroneopterin => 6-(Hydroxymethyl)-7,8-dihydropterin. Reaction R03504. No gene is listed for this step.
Step 8: 6-(Hydroxymethyl)-7,8-dihydropterin => 6-Hydroxymethyl-7,8-dihydropterin diphosphate. Reaction R03503. No gene is listed for this step.
Step 9: From the product of step 7: 6-(Hydroxymethyl)-7,8-dihydropterin => Dihydropteroate. Reaction R03066. No gene is listed for this step.
Step 10: From the product of step 8: 6-Hydroxymethyl-7,8-dihydropterin diphosphate => Dihydropteroate. Reaction R03067. No gene is listed for this step.
Step 11: Dihydropteroate => Dihydrofolate. ATP + Dihydropteroate + L-Glutamate <=> ADP + Orthophosphate + Dihydrofolate (R02237, EC 6.3.2.17). Catalysed by folylpolyglutamate synthase: 119613352, 119613354.
Step 12: Dihydrofolate <=> Tetrahydrofolate. Tetrahydrofolate + NAD+ <=> Dihydrofolate + NADH + H+ (R00936, EC 1.5.1.3). Catalysed by dihydrofolate reductase: Dhfr (119606126). Alternatively: Tetrahydrofolate + NADP+ <=> Dihydrofolate + NADPH + H+ (R00939, EC 1.5.1.3). Catalysed by dihydrofolate reductase: Dhfr.

## Further reactions
- 7,8-Dihydroneopterin 3'-triphosphate => 6-Carboxy-5,6,7,8-tetrahydropterin. 7,8-Dihydroneopterin 3'-triphosphate + H2O <=> 6-Carboxy-5,6,7,8-tetrahydropterin + Acetaldehyde + Triphosphate (R09959, EC 4.1.2.50). Catalysed by 6-pyruvoyltetrahydropterin/6-carboxytetrahydropterin synthase: purple.
- Dihydrofolate <=> Folate. Dihydrofolate + NAD+ <=> Folate + NADH + H+ (R02235, EC 1.5.1.3). Catalysed by dihydrofolate reductase: Dhfr.
- Folate => Tetrahydrofolate. Tetrahydrofolate + 2 NAD+ <=> Folate + 2 NADH + 2 H+ (R00937, EC 1.5.1.3). Catalysed by dihydrofolate reductase: Dhfr.
- Tetrahydrofolate <=> THF-L-glutamate. ATP + Tetrahydrofolate + L-Glutamate <=> ADP + Orthophosphate + THF-L-glutamate (R00942, EC 6.3.2.17). Catalysed by folylpolyglutamate synthase: 119613352, 119613354.
- Folate => Tetrahydrofolate. Tetrahydrofolate + 2 NADP+ <=> Folate + 2 NADPH + 2 H+ (R00940, EC 1.5.1.3). Catalysed by dihydrofolate reductase: Dhfr.
- Dihydrofolate <=> Folate. Dihydrofolate + NADP+ <=> Folate + NADPH + H+ (R02236, EC 1.5.1.3). Catalysed by dihydrofolate reductase: Dhfr.
- 6-Pyruvoyltetrahydropterin => 6-Lactoyl-5,6,7,8-tetrahydropterin. 6-Lactoyl-5,6,7,8-tetrahydropterin + NADP+ <=> 6-Pyruvoyltetrahydropterin + NADPH + H+ (R04285, EC 1.1.1.21). Catalysed by aldehyde reductase: 119604868, 119609315, 119609318, 119609319, 119612997, 119612998.
- 6-Lactoyl-5,6,7,8-tetrahydropterin => Tetrahydrobiopterin. Tetrahydrobiopterin + NADP+ <=> 6-Lactoyl-5,6,7,8-tetrahydropterin + NADPH + H+ (R01813, EC 1.1.1.153). Catalysed by sepiapterin reductase: Sptr, 119605996.
- Tetrahydrobiopterin => 4a-Hydroxytetrahydrobiopterin. L-Phenylalanine + Tetrahydrobiopterin + Oxygen <=> L-Tyrosine + 4a-Hydroxytetrahydrobiopterin (R07211, EC 1.14.16.1). Catalysed by phenylalanine-4-hydroxylase: 119609693.
- 4a-Hydroxytetrahydrobiopterin => Dihydrobiopterin. 4a-Hydroxytetrahydrobiopterin <=> Dihydrobiopterin + H2O (R04734, EC 4.2.1.96). Catalysed by 4a-hydroxytetrahydrobiopterin dehydratase: Pcd (119601083).
- Dihydrobiopterin <=> Tetrahydrobiopterin. Dihydrobiopterin + NADH + H+ <=> Tetrahydrobiopterin + NAD+ (R01793, EC 1.5.1.34). Catalysed by dihydropteridine reductase: Dhpr (119604619).
- Tetrahydrobiopterin => 4a-Hydroxytetrahydrobiopterin. L-Tyrosine + Tetrahydrobiopterin + Oxygen <=> 3,4-Dihydroxy-L-phenylalanine + 4a-Hydroxytetrahydrobiopterin (R07212, EC 1.14.16.2). Catalysed by tyrosine 3-monooxygenase: ple (119614015).
- Tetrahydrobiopterin => 4a-Hydroxytetrahydrobiopterin. L-Tryptophan + Tetrahydrobiopterin + Oxygen <=> 5-Hydroxy-L-tryptophan + 4a-Hydroxytetrahydrobiopterin (R07213, EC 1.14.16.4). Catalysed by tryptophan 5-monooxygenase: Trhn (119607280).
- Dihydrobiopterin <=> Tetrahydrobiopterin. Dihydrobiopterin + NADPH + H+ <=> Tetrahydrobiopterin + NADP+ (R01794, EC 1.5.1.34). Catalysed by dihydropteridine reductase: Dhpr.
- 7,8-Dihydrobiopterin => Tetrahydrobiopterin. Tetrahydrobiopterin + NADP+ <=> 7,8-Dihydrobiopterin + NADPH + H+ (R11765, EC 1.5.1.3). Catalysed by dihydrofolate reductase: Dhfr.
- Sepiapterin => 7,8-Dihydrobiopterin. 7,8-Dihydrobiopterin + NADP+ <=> Sepiapterin + NADPH + H+ (R02975, EC 1.1.1.153). Catalysed by sepiapterin reductase: Sptr, 119605996.
- 6-Pyruvoyltetrahydropterin => 6-(1'-Hydroxy-2'-oxopropyl)-tetrahydropterin. 6-(1'-Hydroxy-2'-oxopropyl)-tetrahydropterin + NADP+ <=> 6-Pyruvoyltetrahydropterin + NADPH + H+ (R11763, EC 1.1.1.153). Catalysed by sepiapterin reductase: Sptr, 119605996.
- 6-(1'-Hydroxy-2'-oxopropyl)-tetrahydropterin => Tetrahydrobiopterin. Tetrahydrobiopterin + NADP+ <=> 6-(1'-Hydroxy-2'-oxopropyl)-tetrahydropterin + NADPH + H+ (R11764, EC 1.1.1.21). Catalysed by aldehyde reductase: 119604868, 119609315, 119609318, 119609319, 119612997, 119612998.
- Molybdoenzyme molybdenum cofactor => Thio-molybdenum cofactor. Molybdoenzyme molybdenum cofactor + L-Cysteine + Reduced acceptor + H+ <=> Thio-molybdenum cofactor + L-Alanine + H2O + Acceptor (R11583, EC 2.8.1.9). Catalysed by molybdenum cofactor sulfurtransferase: mal (119611500).
- THF-polyglutamate <=> THF-polyglutamate. ATP + THF-polyglutamate(n) + L-Glutamate <=> ADP + Orthophosphate + THF-polyglutamate(n+1) (R04241, EC 6.3.2.17). Catalysed by folylpolyglutamate synthase: 119613352, 119613354.
- THF-polyglutamate => Tetrahydrofolate. THF-polyglutamate + (n-1) H2O <=> Tetrahydrofolate + (n-1) L-Glutamate (R04242, EC 3.4.19.9). Catalysed by gamma-glutamyl hydrolase: 119611975.

## Modules complete in this genome
- Tetrahydrobiopterin biosynthesis, GTP => BH4 (M00842)
- Molybdenum cofactor biosynthesis, GTP => molybdenum cofactor (M00880)
